L-valine biosynthesis in Helicobacter canis NCTC 12740

Class: Amino-acid biosynthesis. Proteins placed by automatic annotation (unreviewed entries).

Sub-pathway: L-valine from pyruvate
Step 1 of 4: acetolactate synthase (EC 2.2.1.6). Genes: HMPREF2087_01593 (V8CF78), HMPREF2087_01592 (V8CG86)
  2 pyruvate + H(+) = (2S)-2-acetolactate + CO2 [RHEA:25249]
Step 2 of 4: ketol-acid reductoisomerase (NADP(+)) (EC 1.1.1.86); ketol-acid reductoisomerase [NAD(P)(+)] (EC 1.1.1.383). Genes: ilvC (HMPREF2087_00129, V8CKD8)
  (2R)-2,3-dihydroxy-3-methylbutanoate + NADP(+) = (2S)-2-acetolactate + NADPH + H(+) [RHEA:22068]
  (2R,3R)-2,3-dihydroxy-3-methylpentanoate + NADP(+) = (S)-2-ethyl-2-hydroxy-3-oxobutanoate + NADPH + H(+) [RHEA:13493]
Step 3 of 4: dihydroxy-acid dehydratase (EC 4.2.1.9). Genes: ilvD (HMPREF2087_01500, V8CEZ3)
  (2R)-2,3-dihydroxy-3-methylbutanoate = 3-methyl-2-oxobutanoate + H2O [RHEA:24809]
  (2R,3R)-2,3-dihydroxy-3-methylpentanoate = (S)-3-methyl-2-oxopentanoate + H2O [RHEA:27694]
Step 4 of 4: branched-chain-amino-acid transaminase (EC 2.6.1.42). Genes: ilvE (HMPREF2087_00470, V8CKE4)
  L-isoleucine + 2-oxoglutarate = (S)-3-methyl-2-oxopentanoate + L-glutamate [RHEA:24801]
  L-valine + 2-oxoglutarate = 3-methyl-2-oxobutanoate + L-glutamate [RHEA:24813]
  L-leucine + 2-oxoglutarate = 4-methyl-2-oxopentanoate + L-glutamate [RHEA:18321]
